Pathway: Ribosome - Pseudomonas tolaasii
KEGG pathway ptol03010
Organism: Pseudomonas tolaasii (Prokaryotes > Bacteria > other Gammaproteobacteria > Pseudomonas)
The steps and any description are KEGG's general ones. This genome's genes are matched to them by orthology.
Only part of this genome's gene assignments is listed here.
Class: Genetic Information Processing > Translation

[Genes]
* rplA (I7845_25995): large subunit ribosomal protein L1 [K02863]
* rplJ (I7845_25990): large subunit ribosomal protein L10 [K02864]
* rplK (I7845_26000): large subunit ribosomal protein L11 [K02867]
* rplN (I7845_25895): large subunit ribosomal protein L14 [K02874]
* rplO (I7845_25850): large subunit ribosomal protein L15 [K02876]
* rplP (I7845_25910): large subunit ribosomal protein L16 [K02878]
* rplQ (I7845_25815): large subunit ribosomal protein L17 [K02879]
* rplR (I7845_25865): large subunit ribosomal protein L18 [K02881]
* rplB (I7845_25930): large subunit ribosomal protein L2 [K02886]
* rplT (I7845_18925): large subunit ribosomal protein L20 [K02887]
* rplU (I7845_24315): large subunit ribosomal protein L21 [K02888]
* rplV (I7845_25920): large subunit ribosomal protein L22 [K02890]
* rplW (I7845_25935): large subunit ribosomal protein L23 [K02892]
* rplX (I7845_25890): large subunit ribosomal protein L24 [K02895]
* rpmA (I7845_24310): large subunit ribosomal protein L27 [K02899]
* rpmB (I7845_28195): large subunit ribosomal protein L28 [K02902]
* rpmC (I7845_25905): large subunit ribosomal protein L29 [K02904]
* rplC (I7845_25945): large subunit ribosomal protein L3 [K02906]
* rpmD (I7845_25855): large subunit ribosomal protein L30 [K02907]
* I7845_05550: type B 50S ribosomal protein L31 [K02909]
* rpmF (I7845_21960): large subunit ribosomal protein L32 [K02911]
* rpmG (I7845_28190): large subunit ribosomal protein L33 [K02913]
* rpmH (I7845_28980): large subunit ribosomal protein L34 [K02914]
* rpmI (I7845_18930): large subunit ribosomal protein L35 [K02916]
* rpmJ (I7845_17285): large subunit ribosomal protein L36 [K02919]
* rpmJ (I7845_25840): large subunit ribosomal protein L36 [K02919]
* rplD (I7845_25940): large subunit ribosomal protein L4 [K02926]
* rplE (I7845_25885): large subunit ribosomal protein L5 [K02931]
* rplL (I7845_25985): large subunit ribosomal protein L7/L12 [K02935]
* rplI (I7845_02765): large subunit ribosomal protein L9 [K02939]
* rpsA (I7845_08085): small subunit ribosomal protein S1 [K02945]
* rpsK (I7845_25830): small subunit ribosomal protein S11 [K02948]
* rpsL (I7845_25970): small subunit ribosomal protein S12 [K02950]
* rpsM (I7845_25835): small subunit ribosomal protein S13 [K02952]
* rpsN (I7845_25880): small subunit ribosomal protein S14 [K02954]
* rpsO (I7845_24755): small subunit ribosomal protein S15 [K02956]
* rpsP (I7845_23575): small subunit ribosomal protein S16 [K02959]
* rpsQ (I7845_25900): small subunit ribosomal protein S17 [K02961]
* rpsS (I7845_25925): small subunit ribosomal protein S19 [K02965]
* rpsB (I7845_06315): small subunit ribosomal protein S2 [K02967]
* rpsT (I7845_03940): small subunit ribosomal protein S20 [K02968]
* rpsU (I7845_26315): small subunit ribosomal protein S21 [K02970]
* rpsC (I7845_25915): small subunit ribosomal protein S3 [K02982]
* rpsD (I7845_25825): small subunit ribosomal protein S4 [K02986]
* rpsE (I7845_25860): small subunit ribosomal protein S5 [K02988]
* rpsF (I7845_02750): small subunit ribosomal protein S6 [K02990]
* rpsG (I7845_25965): small subunit ribosomal protein S7 [K02992]
* rpsH (I7845_25875): small subunit ribosomal protein S8 [K02994]
* rpsI (I7845_04360): small subunit ribosomal protein S9 [K02996]
